Chlorocyclohexane and chlorobenzene degradation - Chitinophaga filiformis
KEGG pathway cfil00361
Organism: Chitinophaga filiformis (Prokaryotes > Bacteria > Bacteroidota > Chitinophaga)
Genes are placed on KEGG's reference pathway by orthology. The organism may not use every step.
Class: Metabolism > Xenobiotics biodegradation and metabolism

Reactions
Benzene => Phenol. Benzene + Oxygen + NADH + H+ <=> Phenol + NAD+ + H2O (R10042, EC 1.14.13.244). Catalysed by phenol/toluene 2-monooxygenase (NADH) P5/A5: MYF79_02125.
Phenol => Catechol. Phenol + Oxygen + NADH + H+ <=> Catechol + NAD+ + H2O (R10043, EC 1.14.13.244). Catalysed by phenol/toluene 2-monooxygenase (NADH) P5/A5: MYF79_02125.
2,5-Dichloro-carboxymethylenebut-2-en-4-olide => 2,5-Dichloro-4-oxohex-2-enedioate. 2,5-Dichloro-carboxymethylenebut-2-en-4-olide + H2O <=> 2,5-Dichloro-4-oxohex-2-enedioate (R06835, EC 3.1.1.45). Catalysed by carboxymethylenebutenolidase: MYF79_20040.
Chloroacetic acid => Glycolate. Chloroacetic acid + H2O <=> Glycolate + Hydrochloric acid (R05287, EC 3.8.1.2). Catalysed by 2-haloacid dehalogenase: MYF79_28235.
cis-2-Chloro-4-carboxymethylenebut-2-en-1,4-olide => 2-Chloromaleylacetate. cis-2-Chloro-4-carboxymethylenebut-2-en-1,4-olide + H2O <=> 2-Chloromaleylacetate (R05511, EC 3.1.1.45). Catalysed by carboxymethylenebutenolidase: MYF79_20040.
trans-4-Carboxymethylenebut-2-en-4-olide => 2-Maleylacetate. trans-4-Carboxymethylenebut-2-en-4-olide + H2O <=> 2-Maleylacetate (R06838, EC 3.1.1.45). Catalysed by carboxymethylenebutenolidase: MYF79_20040.
cis-4-Carboxymethylenebut-2-en-4-olide => 2-Maleylacetate. cis-4-Carboxymethylenebut-2-en-4-olide + H2O <=> 2-Maleylacetate (R03893, EC 3.1.1.45). Catalysed by carboxymethylenebutenolidase: MYF79_20040.
Protoanemonin => cis-Acetylacrylate. Protoanemonin + H2O <=> cis-Acetylacrylate (R05510, EC 3.1.1.45). Catalysed by carboxymethylenebutenolidase: MYF79_20040.
2,3,5-Trichlorodienelactone => 2,3,5-Trichloromaleylacetate. 2,3,5-Trichlorodienelactone + H2O <=> 2,3,5-Trichloromaleylacetate (R09136, EC 3.1.1.45). Catalysed by carboxymethylenebutenolidase: MYF79_20040.
